Ubiquinone biosynthesis in Naasia aerilata NBRC 108725

Genome GCF_030296595.1 (Actinomycetota); 4 of 9 orthologous groups present.

- UbiA, 4-hydroxybenzoate polyprenyltransferase (COG0382; EC 2.5.1.39): QUE51_RS08785 (WP_286279329.1, 284 aa), QUE51_RS12070 (WP_286276629.1, 273 aa)
- UbiH, 2-polyprenyl-6-methoxyphenol hydroxylase (COG0654; EC 1.14.13.240): QUE51_RS00735 (WP_286277719.1, 377 aa), QUE51_RS01650 (WP_286277895.1, 395 aa), QUE51_RS01915 (WP_286277947.1, 109 aa), QUE51_RS01920 (WP_286277948.1, 298 aa), QUE51_RS03640 (WP_286278252.1, 512 aa), QUE51_RS09875 (WP_286276227.1, 387 aa), QUE51_RS10225 (WP_286276305.1, 391 aa), QUE51_RS14955 (WP_286277159.1, 378 aa)
- AarF, Probable protein kinase of UbiI (COG0661): QUE51_RS14795 (WP_286277125.1, 571 aa)
- UbiG, 2-polyprenyl-6-hydroxyphenol methylase (COG2227; EC 2.1.1.222): QUE51_RS09065 (WP_286276072.1, 282 aa)
Not found in this genome: UbiC (COG3161), UbiD (COG0043), UbiX (COG0163), COQ7 (COG2941), COQ4 (COG5031)
